# Selenocompound metabolism - Enterococcus avium
KEGG pathway eav00450
Organism: Enterococcus avium (Prokaryotes > Bacteria > Bacilli > Enterococcus)
Genes are placed on KEGG's reference pathway by orthology. The organism may not use every step.
Class: Metabolism > Metabolism of other amino acids

Reactions
  L-Selenocysteine => L-Alanine + Hydrogen selenide. L-Selenocysteine + Reduced acceptor <=> Hydrogen selenide + L-Alanine + Acceptor (R03599, EC 4.4.1.16). Catalysed by cysteine desulfurase / selenocysteine lyase: EH197_19400.
  Hydrogen selenide => Selenophosphoric acid. ATP + Hydrogen selenide + H2O <=> AMP + Selenophosphoric acid + Orthophosphate (R03595, EC 2.7.9.3). Catalysed by selenide, water dikinase: selD (EH197_04350).
  L-Seryl-tRNA(Sec) + Selenophosphoric acid => L-Selenocysteinyl-tRNA(Sec). L-Seryl-tRNA(Sec) + Selenophosphoric acid <=> L-Selenocysteinyl-tRNA(Sec) + Orthophosphate (R08219, EC 2.9.1.1). Catalysed by L-seryl-tRNA(Ser) seleniumtransferase: EH197_04325, EH197_20995.
  L-Selenocysteine => L-Selenocystathionine. O-Phosphorylhomoserine + L-Selenocysteine <=> L-Selenocystathionine + Orthophosphate (R04944, EC 2.5.1.48). Catalysed by cystathionine gamma-synthase: EH197_02035.
  L-Selenocystathionine => Selenohomocysteine. L-Selenocystathionine + H2O <=> Selenohomocysteine + Ammonia + Pyruvate (R04941, EC 4.4.1.13). Catalysed by cysteine-S-conjugate beta-lyase: EH197_07310, EH197_20740; cysteine-S-conjugate beta-lyase: EH197_02040, EH197_04040, EH197_09125, EH197_10120, EH197_23450.
  Selenohomocysteine => L-Selenomethionine. Selenohomocysteine + 5-Methyltetrahydropteroyltri-L-glutamate <=> L-Selenomethionine + Tetrahydropteroyltri-L-glutamate (R09365, EC 2.1.1.13). Catalysed by 5-methyltetrahydrofolate--homocysteine methyltransferase: EH197_12125.
  L-Selenomethionine => Selenomethionyl-tRNA(Met). ATP + L-Selenomethionine + tRNA(Met) <=> AMP + Diphosphate + Selenomethionyl-tRNA(Met) (R04773, EC 6.1.1.10). Catalysed by methionyl-tRNA synthetase: metG (EH197_21795).
  L-Selenocysteine => L-Selenocystathionine. O-Succinyl-L-homoserine + L-Selenocysteine <=> L-Selenocystathionine + Succinate (R04946, EC 2.5.1.48). Catalysed by cystathionine gamma-synthase: EH197_02035.
  Selenite => Hydrogen selenide. Hydrogen selenide + 3 NADP+ + 3 H2O <=> Selenite + 3 NADPH + 5 H+ (R03596, EC 1.8.1.9). Catalysed by thioredoxin reductase (NADPH): trxB (EH197_03945), trxB (EH197_10830), EH197_13840.
  Methylselenic acid => Methaneselenol. 2 NADPH + 2 H+ + Methylselenic acid <=> 2 NADP+ + 2 H2O + Methaneselenol (R09372, EC 1.8.1.9). Catalysed by thioredoxin reductase (NADPH): trxB, EH197_13840.
